One subsystem of EMBL GEMs Polaromonas naphthalenivorans CJ2, a genome-scale metabolic model of Polaromonas naphthalenivorans CJ2: 23 reactions and 19 genes.
The model file names no subsystems; reactions are grouped by the subsystem or pathway that their identifiers have in BiGG, VMH, KEGG or MetaCyc, so a group may be only a fragment of its pathway.

- ATP + CoA + Trans 4 Hydroxycinnamate => AMP + Diphosphate + P coumaroyl CoA C30H38N7O18P3S1 in the cytosol. 4-Coumarate:Coa Ligase (AMP-Forming) (EC 6.2.1.12), encoded by WP_011800210.1.
- H2O + P coumaroyl CoA C30H38N7O18P3S1 => Acetyl-CoA + 4-Hydroxybenzaldehyde in the cytosol. Enoyl CoA hydratasealdolase, no gene assigned.
- 4-Hydroxybenzoate + H+ + NADPH + O2 => H2O + NADP+ + 3,4-Dihydroxybenzoate in the cytosol. 4 hydroxybenzoate NADPHoxygen oxidoreductase  3 hydroxylating (EC 1.14.13.33), encoded by WP_011801292.1.
- O2 + 3,4-Dihydroxybenzoate => 2 H+ + Cis,cis-Butadiene-1,2,4-tricarboxylate in the cytosol. Protocatechuate 3 4 dioxygenase (EC 1.13.11.3), no gene assigned.
- H+ + Cis,cis-Butadiene-1,2,4-tricarboxylate => 4-Carboxymuconolactone in the cytosol. MUCCY kt (EC 5.5.1.2), encoded by WP_011803173.1.
- H+ + 4-Carboxymuconolactone => CO2 + 5-Oxo-4,5-dihydrofuran-2-acetate in the cytosol. 4CMLCL kt (EC 4.1.1.44), encoded by WP_011802040.1.
- Mucolactone <=> 5-Oxo-4,5-dihydrofuran-2-acetate in the cytosol. Mucolactone isomerase (EC 5.3.3.4), encoded by WP_011801505.1.
- H2O + 5-Oxo-4,5-dihydrofuran-2-acetate => H+ + 3-Oxoadipate in the cytosol. 3-oxoadipate enol-lactone hydrolase (EC 3.1.1.24), encoded by WP_011801508.1.
- Succinyl-CoA + 3-Oxoadipate => 3-Oxoadipyl-CoA + Succinate in the cytosol. 3-oxoadipate CoA-transferase (EC 2.8.3.6), encoded by WP_011800277.1 and WP_011800278.1.
- H+ + NADH + O2 + Benzoate => NAD+ + Cis-1,2-Dihydroxycyclohexa-3,5-diene-1-carboxylate in the cytosol. Benzoate 1,2-dioxygenase (EC 1.14.12.10), encoded by (WP_011801497.1 and WP_011801498.1) or (WP_011801497.1 and WP_011801498.1 and WP_011801499.1).
- NAD+ + Cis-1,2-Dihydroxycyclohexa-3,5-diene-1-carboxylate => CO2 + NADH + Catechol in the cytosol. 1,2-dihydrodihydroxybenzoate dehydrogenase (EC 1.3.1.25), encoded by WP_011801496.1.
- O2 + Catechol => 2 H+ + Cis,cis-Muconate in the cytosol. Catechol 1,2-dioxygenase; (EC 1.13.11.1), encoded by WP_011801503.1.
- H+ + Cis,cis-Muconate <=> Mucolactone in the cytosol. Muconate cycloisomerase (EC 5.5.1.1), encoded by WP_011801506.1.
- ATP + CoA + 3,4-Dihydroxy-trans-cinnamate => AMP + Diphosphate + Caffeoyl-CoA in the cytosol. Feruloyl coenzyme A synthetase  AMP forming (EC 6.2.1.12), encoded by WP_011800210.1.
- H2O + Caffeoyl-CoA => Acetyl-CoA + 3,4-dihydroxybenzaldehyde in the cytosol. Enoyl CoA hydratasealdolase, no gene assigned.
- H2O + NAD+ + 3,4-dihydroxybenzaldehyde => 2 H+ + NADH + 3,4-Dihydroxybenzoate in the cytosol. VNDH 3, encoded by WP_011803197.1.
- NAD+ + Coniferol => H+ + NADH + Coniferyl aldehyde in the cytosol. Coniferyl alcohol dehydrogenase, no gene assigned.
- H2O + NAD+ + Coniferyl aldehyde => 2 H+ + NADH + Ferulate in the cytosol. Coniferyl aldehyde dehydrogenase (EC 1.2.1.68), encoded by WP_011801604.1.
- ATP + CoA + Ferulate => AMP + Diphosphate + Feruloyl-CoA in the cytosol. Feruloyl coenzyme A synthetase  AMP forming (EC 6.2.1.34), encoded by WP_011800210.1.
- H2O + Feruloyl-CoA => Acetyl-CoA + Vanillin in the cytosol. Enoyl coa hydratasealdolase (EC 4.1.2.41), no gene assigned.
- H2O + NAD+ + Vanillin => 2 H+ + NADH + Vanillate in the cytosol. VanillinNAD oxidoreductase (EC 1.2.1.67), encoded by WP_011803197.1.
- H+ + NADH + O2 + Vanillate => Formaldehyde + H2O + NAD+ + 3,4-Dihydroxybenzoate in the cytosol. Vanillateoxygen oxidoreductase  demethylating (EC 1.14.13.82), encoded by WP_011802103.1 and WP_011802104.1.
- 3-Dehydroshikimate => H2O + 3,4-Dihydroxybenzoate in the cytosol. Dehydroshikimate dehydratase (EC 4.2.1.118), encoded by WP_011800961.1.

Genes: WP_011800277.1, WP_011800278.1, WP_011800210.1, WP_011802040.1, WP_011801292.1, WP_011801497.1, WP_011801498.1, WP_011801499.1, WP_011801496.1, WP_011801503.1, WP_011801604.1, WP_011800961.1, WP_011801506.1, WP_011803173.1, WP_011801505.1, WP_011801508.1, WP_011803197.1, WP_011802103.1, WP_011802104.1

Subsystem: Aromatic Compounds Degradation, B Ketoadipate pathway